MapMan bin: Cell cycle organisation > mitosis and meiosis > chromosome segregation > kinetochore proteins > center kinetochore protein (Mis12)
Species: Capsicum annuum
Database: MapMan bin assignment (PLAZA 5.0)
Identifier: 13.3.2.3.3
Parent bin: Cell cycle organisation > mitosis and meiosis > chromosome segregation > kinetochore proteins

Genes assigned to this bin (1):
- CAN.G982.14
